Organism: Physcomitrium patens
Source: MapMan bin assignment (MapMan store resource 542)

Subgroup 1 (4):
pp3c1_23200v3.1, pp3c1_23220v3.1, pp3c2_12150v3.1, pp3c2_12240v3.1

Subgroup 2 (2):
pp3c20_8320v3.1, pp3c23_15370v3.1

Nucleotide exchange factor (2):
pp3c16_8190v3.1, pp3c22_1060v3.1

MapMan bin: Protein homeostasis > protein quality control > mitochondrial Hsp70 chaperone system
Identifier: 19.1.3
Parent bin: Protein homeostasis > protein quality control
Child terms with annotated genes: Protein homeostasis > protein quality control > mitochondrial Hsp70 chaperone system > chaperone (mtHsc70) (4); Protein homeostasis > protein quality control > mitochondrial Hsp70 chaperone system > co-chaperone (Hsp40) (2); Protein homeostasis > protein quality control > mitochondrial Hsp70 chaperone system > nucleotide exchange factor (MGE) (2)
